5-phospho-alpha-D-ribose 1-diphosphate biosynthesis in Martinezella hainanensis

Class: Metabolic intermediate biosynthesis. Proteins placed by automatic annotation (unreviewed entries).

Sub-pathway: 5-phospho-alpha-D-ribose 1-diphosphate from D-ribose 5-phosphate (route I)
Step 1 of 1: ribose-phosphate diphosphokinase (EC 2.7.6.1). Genes: prs (GA0061100_101565, A0A1C3U347)
  D-ribose 5-phosphate + ATP = 5-phospho-alpha-D-ribose 1-diphosphate + AMP + H(+) [RHEA:15609]

Sub-pathway: 5-phospho-alpha-D-ribose 1-diphosphate from D-ribose 5-phosphate (route II)
Step 3 of 3: ribose 1,5-bisphosphate phosphokinase (EC 2.7.4.23). Genes: phnN (GA0061100_114101, A0A1C3WC10)
  alpha-D-ribose 1,5-bisphosphate + ATP = 5-phospho-alpha-D-ribose 1-diphosphate + ADP [RHEA:20109]

Not placed at a step:
Member: phosphopentomutase (EC 5.4.2.7). Genes: deoB (GA0061100_11431, A0A1C3WA90)
  alpha-D-ribose 1-phosphate = D-ribose 5-phosphate [RHEA:18793]
  2-deoxy-alpha-D-ribose 1-phosphate = 2-deoxy-D-ribose 5-phosphate [RHEA:27658]
